dTDP-sibirosamine biosynthesis in Paragemmobacter aquarius
Subsystem of Gemmobacter-aquarius (paromita98/RECONSTRUCTION-OF-GENOME-SCALE-METABOLIC-MODEL), a genome-scale metabolic model of Paragemmobacter aquarius. It holds 3 reactions and 2 genes.

1. dTTP:alpha-D-glucose-1-phosphate thymidylyltransferase, EC 2.7.7.24
   Glucose-1-phosphate + TTP <-> PPi + dTDPglucose  (cytosol)
   Genes: NZ_CP028918_1_3403946_3404824

2. dTDPglucose 4,6-hydro-lyase, EC 4.2.1.46
   dTDPglucose -> H2O + dTDP-4-oxo-6-deoxy-D-glucose  (cytosol)
   Genes: NZ_CP028918_1_3402052_3403077

3. dTDP-4-dehydro-6-deoxy-D-glucose 3,5-epimerase, EC 5.1.3.13
   dTDP-4-oxo-6-deoxy-D-glucose <-> dTDP-4-oxo-L-rhamnose  (cytosol)

Genes: NZ_CP028918_1_3403946_3404824, NZ_CP028918_1_3402052_3403077